Pentose phosphate pathway in Gramella flava JLT2011
Subsystem of EMBL GEMs Gramella flava JLT2011, a genome-scale metabolic model of Gramella flava JLT2011. It holds 11 reactions and 12 genes.
The model file names no subsystems; reactions are grouped by the subsystem or pathway that their identifiers have in BiGG, VMH, KEGG or MetaCyc, so a group may be only a fragment of its pathway.

- 2-Dehydro-3-deoxy-D-gluconate 6-phosphate => Glyceraldehyde 3-phosphate + Pyruvate in the cytosol. 2-dehydro-3-deoxy-phosphogluconate aldolase (EC 4.1.2.55), encoded by WP_083646083.1.
- Glyceraldehyde 3-phosphate + Sedoheptulose 7-phosphate <=> D-Erythrose 4-phosphate + D-Fructose 6-phosphate in the cytosol. Transaldolase (EC 2.2.1.2), encoded by WP_083644698.1 or WP_083644963.1.
- Sedoheptulose 1,7-bisphosphate <=> Dihydroxyacetone phosphate + D-Erythrose 4-phosphate in the cytosol. Sedoheptulose 1,7-bisphosphate D-glyceraldehyde-3-phosphate-lyase (EC 4.1.2.13), encoded by WP_083644634.1.
- D-Erythrose 4-phosphate + D-Xylulose 5-phosphate <=> D-Fructose 6-phosphate + Glyceraldehyde 3-phosphate in the cytosol. Transketolase (EC 2.2.1.1), encoded by WP_083643093.1 and WP_083643095.1.
- Alpha-D-Ribose 5-phosphate + D-Xylulose 5-phosphate <=> Glyceraldehyde 3-phosphate + Sedoheptulose 7-phosphate in the cytosol. Transketolase (EC 2.2.1.1), encoded by WP_083643093.1 and WP_083643095.1.
- ATP + Sedoheptulose 7-phosphate => ADP + H+ + Sedoheptulose 1,7-bisphosphate in the cytosol. Phosphofructokinase (s7p) (EC 2.7.1.11), encoded by WP_072316401.1 or WP_083642666.1.
- NADP+ + Beta D glucose 6 phosphate => 6-phospho-D-glucono-1,5-lactone + H+ + NADPH in the cytosol. Beta-D-Glucose-6-phosphate NADP+ 1-oxoreductase (EC 1.1.1.49), no gene assigned.
- 6-phospho-D-glucono-1,5-lactone + H2O => 6-Phospho-D-gluconate + H+ in the cytosol. 6-phosphogluconolactonase (EC 3.1.1.31), encoded by WP_083645746.1.
- 6-Phospho-D-gluconate + NADP+ => CO2 + NADPH + D-Ribulose 5-phosphate in the cytosol. Phosphogluconate dehydrogenase (EC 1.1.1.44), encoded by WP_083645559.1.
- D-Ribulose 5-phosphate <=> D-Xylulose 5-phosphate in the cytosol. Ribulose 5-phosphate 3-epimerase (EC 5.1.3.1), encoded by WP_083644630.1.
- Alpha-D-Ribose 5-phosphate <=> D-Ribulose 5-phosphate in the cytosol. Ribose-5-phosphate isomerase (EC 5.3.1.6), encoded by WP_083643919.1.

Genes: WP_083646083.1, WP_083644634.1, WP_083645559.1, WP_072316401.1, WP_083642666.1, WP_083645746.1, WP_083644630.1, WP_083643919.1, WP_083644698.1, WP_083644963.1, WP_083643093.1, WP_083643095.1